Gut microbiome atlas model msp_1992, a genome-scale metabolic model of unclassified Bacteroides (metagenomic species pangenome msp_1992): subsystems with one or two reactions
The model file names no subsystems; reactions are grouped by the subsystem or pathway that their identifiers have in BiGG, VMH, KEGG or MetaCyc, so a group may be only a fragment of its pathway.

(aminomethyl)phosphonate degradation
1. Pyrophosphate phosphohydrolase (rxn00001), EC 3.6.1.1
   H2O + PPi → 2 Phosphate + 2 H+  (cytosol)

Tropane, piperidine and pyridine alkaloid biosynthesis
1. Putrescine:putrescine 4-aminobutyltransferase (ammonia-forming) (rxn00015), EC 2.5.1.44
   2 Putrescine ⇌ NH3 + Homospermidine  (cytosol)

pyruvate fermentation to acetate and lactate I
1. pyruvate:NAD+ 2-oxidoreductase (CoA-acetylating) (rxn00154), EC 1.2.4.1, 1.8.1.4, 2.3.1.12, 1.2.1.51
   NAD + CoA + Pyruvate → NADH + CO2 + Acetyl-CoA  (cytosol)

Taurine and hypotaurine metabolism
1. Acetyl-CoA:orthophosphate acetyltransferase (rxn00173), EC 2.3.1.8
   Phosphate + Acetyl-CoA + H+ ⇌ CoA + Acetylphosphate  (cytosol)
2. ATP:acetate phosphotransferase (rxn00225), EC 2.7.2.1, 2.7.2.15
   ADP + Acetylphosphate → ATP + Acetate + H+  (cytosol)

superoxide radicals degradation
1. Superoxide:superoxide oxidoreductase (rxn00206), EC 1.15.1.1
   2 O2- → O2 + H2O2  (cytosol)

glucose and glucose-1-phosphate degradation
1. D-Glucose-1-phosphate phosphohydrolase (rxn00221), EC 3.1.3.10
   H2O + Glucose-1-phosphate → Phosphate + D-Glucose + H+  (cytosol)

D-Alanine metabolism
1. L-Alanine racemase (rxn00283), EC 5.1.1.1
   L-Alanine ⇌ D-Alanine  (cytosol)
2. D-AlanineD-Alanine ligase (ADP-forming) (rxn00851), EC 6.3.2.4
   ATP + 2 D-Alanine → ADP + Phosphate + H+ + Ala-Ala  (cytosol)

S-methyl-5-thio-alpha-D-ribose 1-phosphate degradation II
1. O-Acetyl-L-homoserine acetate-lyase (adding methanethiol) (rxn00453), EC 2.5.1.49, 4.2.99.10
   MTTL + O-Acetyl-L-homoserine → Acetate + L-Methionine + H+  (cytosol)

Methane metabolism
1. ATP:D-fructose-6-phosphate 1-phosphotransferase (rxn00545), EC 2.7.1.11
   ATP + D-fructose-6-phosphate → ADP + D-fructose-1,6-bisphosphate  (cytosol)
2. D-Fructose-1,6-bisphosphate 1-phosphohydrolase (rxn00549), EC 3.1.3.11
   H2O + D-fructose-1,6-bisphosphate → Phosphate + H+ + D-fructose-6-phosphate  (cytosol)

Sulfur metabolism
1. Sulfur:oxygen oxidoreductase (rxn00565), EC 1.13.11.18
   H2O + O2 + S → H+ + Sulfite  (cytosol)
2. hydrogen-sulfide:NADP+ oxidoreductase (rxn00623), EC 1.8.1.2, 1.8.2.2
   3 NADPH + 4 H+ + Sulfite → 3 H2O + 3 NADP + H2S  (cytosol)

Valine, leucine and isoleucine degradation
1. (R)-2-Methyl-3-oxopropanoyl-CoA CoA-carbonylmutase (rxn00602), EC 5.4.99.2
   L-methylmalonyl-CoA ⇌ Succinyl-CoA  (cytosol)
2. 3-Methylbutanoyl-CoA:(acceptor) 2,3-oxidoreductase (rxn02866), EC 1.3.99.3, 1.3.99.10
   FADH2 + Dimethylacryloyl-CoA → FAD + Isovaleryl-CoA  (cytosol)

beta-Alanine metabolism
1. Propanoyl-CoA:(acceptor) 2,3-oxidoreductase (rxn00673), EC 1.3.99.3
   Acrylyl-CoA + FADH2 → FAD + Propionyl-CoA  (cytosol)

beta-alanine biosynthesis II
1. Propanoate:CoA ligase (AMP-forming) (rxn00674), EC 6.2.1.17, 6.2.1.1
   ATP + CoA + H+ + Propionate → PPi + AMP + Propionyl-CoA  (cytosol)

choline-O-sulfate degradation
1. Choline sulfate sulfohydrolase (rxn00756), EC 3.1.6.6
   H2O + Choline sulfate → Sulfate + H+ + Choline  (cytosol)

Carbon fixation in photosynthetic organisms
1. D-Fructose 6-phosphate:D-glyceraldehyde-3-phosphate glycolaldehyde (rxn00785), EC 2.2.1.1
   D-fructose-6-phosphate + Glyceraldehyde3-phosphate ⇌ D-Xylulose5-phosphate + D-Erythrose4-phosphate  (cytosol)

Synthesis and degradation of ketone bodies
1. (S)-3-Hydroxy-3-methylglutaryl-CoA acetoacetate-lyase (rxn00991), EC 4.1.3.4
   HMG-CoA ⇌ Acetyl-CoA + Acetoacetate  (cytosol)

D-arabinose degradation II
1. D-Arabinose ketol-isomerase (rxn01152), EC 5.3.1.3
   D-Arabinose ⇌ D-Ribulose  (cytosol)

L-idonate degradation
1. D-Gluconate:NAD+ 5-oxidoreductase (rxn01276), EC 1.1.1.69
   NADH + H+ + 5-Dehydrogluconate → NAD + GLCN  (cytosol)
2. D-Gluconate:NADP+ 5-oxidoreductase (rxn01278), EC 1.1.1.69
   NADPH + H+ + 5-Dehydrogluconate → NADP + GLCN  (cytosol)

sedoheptulose bisphosphate bypass
1. ATP:Sedoheptulose 7-phosphate 1-phosphotransferase (rxn01343), EC 2.7.1.11
   ATP + Sedoheptulose7-phosphate → ADP + Sedoheptulose 1,7-bisphosphate  (cytosol)

homospermidine biosynthesis
1. Spermidine:putrescine 4-aminobutyltransferase (rxn01405), EC 2.5.1.45, 2.5.1.44
   Putrescine + Spermidine ⇌ 1,3-Propanediamine + Homospermidine  (cytosol)

L-lysine biosynthesis I
1. L-Aspartate-4-semialdehyde hydro-lyase (adding pyruvate and (rxn01644), EC 4.2.1.52
   Pyruvate + L-Aspartate4-semialdehyde → 2 H2O + H+ + Dihydrodipicolinate  (cytosol)

C5-Branched dibasic acid metabolism
1. Succinyl-CoA:citramalate CoA-transferase (rxn01734), EC 2.8.3.7
   Succinyl-CoA + Itaconate ⇌ Succinate + Itaconyl-CoA  (cytosol)

Cyanoamino acid metabolism
1. amygdalin beta-glucosidase (rxn02139), EC 3.2.1.117
   H2O + (R)-Amygdalin → D-Glucose + (R)-Prunasin  (cytosol)
2. (R)-Prunasin beta-D-glucohydrolase (rxn01860), EC 3.2.1.118
   H2O + (R)-Prunasin → D-Glucose + Mandelonitrile  (cytosol)

Tyrosine metabolism
1. 4-Hydroxyphenylacetate:CoA ligase (AMP-forming) (rxn01946), EC 6.2.1.30, 6.2.1.-
   ATP + CoA + H+ + 4-Hydroxyphenylacetate → PPi + AMP + 4-Hydroxyphenylacetyl-CoA  (cytosol)

Lysine degradation
1. 5,10-Methylenetetrahydrofolate:glycine hydroxymethyltransferase (rxn02351), EC 2.1.2.1, 4.1.2.-
   Glycine + 4-Trimethylammoniobutanal ⇌ 3-Hydroxy-N6,N6,N6-trimethyl-L-lysine  (cytosol)

Benzoate degradation
1. 4-Carboxymuconolactone carboxy-lyase (rxn02483), EC 4.1.1.44
   H+ + 4-Carboxymuconolactone ⇌ CO2 + 3-oxoadipate-enol-lactone  (cytosol)

Phosphonate and phosphinate metabolism
1. (2-Aminoethyl)phosphonate:pyruvate aminotransferase (rxn02900), EC 2.6.1.37
   Pyruvate + Ciliatine ⇌ L-Alanine + Phosphonoacetaldehyde  (cytosol)

Ether lipid metabolism
1. 1-Alkyl-2-acetyl-sn-glycero-3-phosphocholine acetohydrolase (rxn03077), EC 3.1.1.47
   H2O + 2-Acetyl-1-alkyl-sn-glycero-3-phosphocholine → Acetate + H+ + 1-Alkyl-sn-glycero-3-phosphocholine  (cytosol)
2. Acetyl-CoA:1-alkyl-sn-glycero-3-phosphate 2-O-acetyltransferase (rxn06664), EC 2.3.1.51
   Acyl-CoA + 1-Alkyl-sn-glycero-3-phosphate → CoA + 2-Acyl-1-alkyl-sn-glycero-3-phosphate  (cytosol)

lactose degradation II
1. 3-Ketolactose galactohydrolase (rxn03273), EC 3.2.1.23
   H2O + 3-Ketolactose → beta-D-Glucose + 3-Keto-beta-D-galactose  (cytosol)

Selenocompound metabolism
1. ATP:sulfate adenylyltransferase (rxn03373), EC 2.7.7.4
   ATP + Selenate ⇌ PPi + Adenylylselenate  (cytosol)

Phenylpropanoid biosynthesis
1. beta-D-Glucosyl-2-coumarinate glucohydrolase (rxn03402), EC 3.2.1.21
   H2O + beta-D-Glucosyl-2-coumarinate → D-Glucose + 2-Coumarinate  (cytosol)
2. S-adenosyl-L-methionine:caffeoyl-CoA 3-O-methyltransferase (rxn04432), EC 2.1.1.104
   S-Adenosyl-L-methionine + 5-Hydroxyferuloyl-CoA ⇌ S-Adenosyl-homocysteine + H+ + Sinapoyl-CoA  (cytosol)

Butirosin and neomycin biosynthesis
1. FMNH2:NADP+ oxidoreductase (rxn03975), EC 1.5.1.29
   NADPH + FMN + H+ → NADP + FMNH2  (cytosol)

Biosynthesis of ansamycins
1. sedoheptulose-7-phosphate:D-glyceraldehyde-3-phosphate (rxn04443), EC 2.2.1.1
   ribose-5-phosphate + Aminofructose 6-phosphate → Sedoheptulose7-phosphate + Iminoerythrose 4-phosphate  (cytosol)

Valine, leucine and isoleucine biosynthesis
1. rxn05109, EC 2.3.3.-, 2.3.1.182
   H2O + Pyruvate + Acetyl-CoA → CoA + H+ + D-Citramalate  (cytosol)
2. 2-aceto-2-hydroxybutanoate synthase (rxn08043), EC 4.1.3.18
   Pyruvate + H+ + 2-Oxobutyrate → CO2 + 2-Aceto-2-hydroxybutanoate  (cytosol)

N-Glycan biosynthesis
1. GDPmannose:dolichyl-phosphate O-beta-D-mannosyltransferase (rxn05918), EC 2.4.1.83
   GDP-mannose + Dolichyl phosphate ⇌ GDP + Dolichyl phosphate D-mannose  (cytosol)

Glycosphingolipid biosynthesis - ganglio series
1. N-Acetyl-D-galactosaminyl-(N-acetylneuraminyl)-D-galactosyl-D- (rxn06737), EC 3.2.1.52
   H2O + GM2 → N-Acetyl-D-chondrosamine + GM3  (cytosol)

UREA CYCLE
1. rxn07456, EC 6.3.5.5
   2 ATP + NH3 + H2CO3 → 2 ADP + Phosphate + H+ + Carbamoylphosphate  (cytosol)

Biosynthesis of unsaturated fatty acids
1. rxn07573, EC 1.1.1.-
   NADPH + H+ + 3-Oxostearoyl-CoA → NADP + 3-Hydroxystearoyl-CoA  (cytosol)

Lipoic acid metabolism
1. octanoyl-[acp]:protein N6-octanoyltransferase (rxn07580), EC 2.3.1.181
   Octanoyl-ACP + Apoprotein → H+ + ACP + Protein N6-(octanoyl)lysine  (cytosol)

superpathway of cytosolic glycolysis (plants), pyruvate dehydrogenase and TCA cycle
1. 2-Oxogluterate dehydrogenase (rxn08094), EC 1.2.4.2, 1.8.1.4, 2.3.1.61
   NAD + CoA + 2-Oxoglutarate → NADH + CO2 + Succinyl-CoA  (cytosol)

superpathway of fatty acid biosynthesis II (plant)
1. enoyl-[acyl-carrier-protein] reductase (NADH) (n-C16:0) (rxn08392), EC 1.3.1.9
   NADH + H+ + (2E)-Hexadecenoyl-[acp] → NAD + Palmitoyl-ACP  (cytosol)

palmitate biosynthesis I (animals and fungi)
1. enoyl-[acyl-carrier-protein] reductase (NADPH) (n-C16:0) (rxn08393), EC 1.3.1.10
   NADPH + H+ + (2E)-Hexadecenoyl-[acp] → NADP + Palmitoyl-ACP  (cytosol)

Flavone and flavonol biosynthesis
1. beta-D-glucuronoside glucuronosohydrolase (rxn11513), EC 3.2.1.31
   H2O + Luteolin 7-O-[beta-D-glucuronosyl-(1->2)-beta-D-glucuronide]-4'-O-beta-D- glucuronide → Glucuronate + Luteolin 7-O-beta-D-diglucuronide  (cytosol)

Tryptophan metabolism
1. Hydorogen-peroxide:hydrogen-peroxide oxidoreductase (rxn11962), EC 1.11.1.6
   4 O2 + 2 3-Hydroxyanthranilate → 2 H2O2 + 2 O2- + Cinnavalininate  (cytosol)

sulfide oxidation III (persulfide dioxygenase)
1. S-sulfanylglutathione:oxygen oxidoreductase (rxn14050), EC 1.13.11.18
   H2O + O2 + S-Sulfanylglutathione → GSH + Sulfite  (cytosol)

ATP biosynthesis
1. ATP synthase (four protons for one ATP) (periplasm) (rxn08173), EC 3.6.3.14, 7.1.2.2
   ADP [cytosol] + Phosphate [cytosol] + 4 H+ [extracellularC] → H2O [cytosol] + ATP [cytosol] + 3 H+ [cytosol]

L-leucine degradation I
1. 4-Methyl-2-oxopentanoate:NAD+ oxidoreductase (rxn01207_1), EC 1.2.1.25
   ADP + Phosphate + Isovaleryl-CoA → ATP + CoA + Isovaleric acid  (cytosol)